EMBL GEMs Nocardiopsis sinuspersici UTMC102: Nucleotide Salvage Pathway
Organism: Nocardiopsis sinuspersici UTMC102
102 reactions and 69 genes.
The model file names no subsystems; reactions are grouped by the subsystem or pathway that their identifiers have in BiGG, VMH, KEGG or MetaCyc, so a group may be only a fragment of its pathway.

- 2',3'-Cyclic UMP + H2O -> 3'-UMP + H+ in the periplasm. 2',3'-cyclic-nucleotide phosphodiesterase (UMP) (periplasm) (EC 3.1.4.16), encoded by WP_077690271.1.
- 3'-UMP + H2O -> Phosphate + Uridine in the periplasm. 3'-nucleotidase (UMP) (periplasm) (EC 3.1.3.6), encoded by WP_077690271.1.
- 2',3'-Cyclic CMP + H2O -> 3'-cmp + H+ in the periplasm. 2',3'-cyclic-nucleotide phosphodiesterase (CMP) (periplasm) (EC 3.1.4.16), encoded by WP_077690271.1.
- 3'-cmp + H2O -> Cytidine + Phosphate in the periplasm. 3'-nucleotidase (CMP) (periplasm) (EC 3.1.3.6), encoded by WP_077690271.1.
- 2',3'-Cyclic AMP + H2O -> 3'-AMP + H+ in the periplasm. 2',3'-cyclic-nucleotide phosphodiesterase (AMP) (periplasm) (EC 3.1.4.16), encoded by WP_077690271.1.
- 3'-AMP + H2O -> Adenosine + Phosphate in the periplasm. 3'-nucleotidase (AMP) (periplasm) (EC 3.1.3.6), encoded by WP_077690271.1.
- 2',3'-Cyclic GMP + H2O -> 3'-GMP + H+ in the periplasm. 2',3'-cyclic-nucleotide phosphodiesterase (GMP) (periplasm) (EC 3.1.4.16), encoded by WP_077690271.1.
- 3'-GMP + H2O -> Guanosine + Phosphate in the periplasm. 3'-nucleotidase (GMP) (periplasm) (EC 3.1.3.6), encoded by WP_077690271.1.
- AMP + ATP <-> 2 ADP in the cytosol. Adenylate kinase (EC 2.7.4.3), encoded by WP_077693180.1.
- AMP + GTP <-> ADP + GDP in the cytosol. Adentylate kinase (GTP) (EC 2.7.4.4), encoded by WP_077693180.1.
- ATP -> CAMP + Diphosphate in the cytosol. Adenylate cyclase (EC 4.6.1.1), encoded by WP_077690765.1 or WP_077691896.1 or WP_077693707.1.
- CAMP + H2O -> AMP + H+ in the cytosol. 3',5'-cyclic-nucleotide phosphodiesterase (EC 3.1.4.53), encoded by WP_077690234.1.
- ADPribose + H2O -> AMP + 2 H+ + Alpha-D-Ribose 5-phosphate in the cytosol. ADPribose diphosphatase (EC 3.6.1.13), encoded by WP_077689102.1 or WP_077689461.1 or WP_077689586.1 or WP_077692258.1 or WP_077692845.1 or WP_077692899.1 or WP_077693251.1 or WP_077693635.1.
- 2 ATP + H+ -> P1,P4-Bis(5'-adenosyl) tetraphosphate + Diphosphate in the cytosol. Ap4A synthetase (EC 2.7.7), encoded by WP_077693051.1.
- P1,P4-Bis(5'-adenosyl) tetraphosphate + H2O -> 2 ADP + 2 H+ in the cytosol. Ap4A hydrolase (EC 3.6.1.41), encoded by WP_077691961.1.
- ATP + H+ + H2O -> ITP + Ammonium in the cytosol. ATP amine hydrolysis (spontaneous) (EC 3.5.4.18), spontaneous (no gene).
- AMP + ITP <-> ADP + IDP in the cytosol. Adentylate kinase (ITP), encoded by WP_077693180.1.
- H2O + ITP -> H+ + IDP + Phosphate in the cytosol. Nucleoside-triphosphatase (ITP) (EC 3.6.1.5), encoded by WP_077691778.1 or WP_077692017.1.
- H2O + ITP -> H+ + IMP + Diphosphate in the cytosol. Nucleoside triphosphate pyrophosphorylase (itp) (EC 3.6.1.8), encoded by WP_077693276.1 or WP_077693344.1.
- Cytosine + H+ + H2O -> Ammonium + Uracil in the cytosol. Cytosine deaminase (EC 3.5.4.1), encoded by WP_077692629.1.
- 5-Phospho-alpha-D-ribose 1-diphosphate + Uracil -> Diphosphate + UMP in the cytosol. Uracil phosphoribosyltransferase (EC 2.4.2.9), encoded by WP_077692626.1.
- H2O + UMP -> Phosphate + Uridine in the cytosol. 5'-nucleotidase (UMP) (EC 3.1.3.5), encoded by WP_077690102.1 or WP_077690271.1.
- ATP + Uridine -> ADP + H+ + UMP in the cytosol. Uridine kinase  ATPUridine (EC 2.7.1.48), encoded by WP_077690141.1.
- ATP + UMP <-> ADP + UDP in the cytosol. UMP kinase (EC 2.7.4.4), encoded by WP_077688976.1 or WP_077689592.1.
- GTP + Uridine -> GDP + H+ + UMP in the cytosol. Uridine kinase (GTP:Uridine) (EC 2.7.1.48), encoded by WP_077690141.1.
- ATP + CMP <-> ADP + CDP in the cytosol. Cytidylate kinase (CMP) (EC 2.7.4.25), encoded by WP_077689592.1.
- ATP + CDP <-> ADP + CTP in the cytosol. Nucleoside-diphosphate kinase (ATP:CDP) (EC 2.7.4.6), encoded by WP_077691449.1.
- CTP + H2O -> CDP + H+ + Phosphate in the cytosol. Nucleoside-triphosphatase (CTP) (EC 3.6.1.5), encoded by WP_077691778.1 or WP_077692017.1.
- CDP + Reduced thioredoxin -> DCDP + H2O + Oxidized thioredoxin in the cytosol. Ribonucleoside-diphosphate reductase (CDP) (EC 1.17.4.1), encoded by WP_077691381.1 or WP_077692398.1 or WP_077692601.1 or (WP_077692787.1 and WP_077692788.1).
- ATP + DCMP <-> ADP + DCDP in the cytosol. Cytidylate kinase (dCMP) (EC 2.7.4.25), encoded by WP_077689592.1.
- ATP + DCDP <-> ADP + DCTP in the cytosol. Nucleoside-diphosphate kinase (ATP:dCDP) (EC 2.7.4.6), encoded by WP_077691449.1.
- DCTP + H+ + H2O -> DUTP + Ammonium in the cytosol. DCTP deaminase (EC 3.5.4.13), encoded by WP_077692854.1.
- DUTP + H2O -> DUMP + H+ + Diphosphate in the cytosol. DUTP diphosphatase (EC 3.6.1.23), encoded by WP_077690423.1 or WP_077690879.1.
- DUMP + H2O -> Deoxyuridine + Phosphate in the cytosol. 5'-nucleotidase (dUMP) (EC 3.1.3.89), encoded by WP_077690102.1 or WP_077690271.1.
- ATP + Deoxyuridine -> ADP + DUMP + H+ in the cytosol. Deoxyuridine kinase (ATP:Deoxyuridine) (EC 2.7.1.21), encoded by WP_077688877.1.
- DUMP + 5,10-Methylenetetrahydrofolate -> 7,8-Dihydrofolate + DTMP in the cytosol. Thymidylate synthase (EC 2.1.1.45), encoded by WP_077689809.1 or WP_077690660.1.
- ATP + DTMP <-> ADP + DTDP in the cytosol. DTMP kinase (EC 2.7.4.9), encoded by WP_077693024.1.
- ATP + DTDP <-> ADP + DTTP in the cytosol. Nucleoside-diphosphate kinase (ATP:dTDP) (EC 2.7.4.6), encoded by WP_077691449.1.
- DTTP + H2O -> DTMP + H+ + Diphosphate in the cytosol. Nucleoside triphosphate pyrophosphorylase (dttp) (EC 3.6.1.19), encoded by WP_077690423.1 or WP_077693276.1.
- DTMP + H2O -> Phosphate + Thymidine in the cytosol. 5'-nucleotidase (dTMP) (EC 3.1.3.89), encoded by WP_077690102.1 or WP_077690271.1.
- ATP + Thymidine -> ADP + DTMP + H+ in the cytosol. Thymidine kinase (ATP:thymidine) (EC 2.7.1.21), encoded by WP_077688877.1.
- Phosphate + Thymidine <-> 2-Deoxy-D-ribose 1-phosphate + Thymine in the cytosol. Thymidine phosphorylase (EC 2.4.2.4), encoded by WP_077691216.1.
- Deoxyadenosine + Phosphate <-> 2-Deoxy-D-ribose 1-phosphate + Adenine in the cytosol. Purine-nucleoside phosphorylase (Deoxyadenosine) (EC 2.4.2.1), encoded by WP_077691228.1.
- Deoxyguanosine + Phosphate <-> 2-Deoxy-D-ribose 1-phosphate + Guanine in the cytosol. Purine-nucleoside phosphorylase (Deoxyguanosine) (EC 2.4.2.4), encoded by WP_077691228.1.
- Deoxyinosine + Phosphate <-> 2-Deoxy-D-ribose 1-phosphate + Hypoxanthine in the cytosol. Purine-nucleoside phosphorylase (Deoxyinosine) (EC 2.4.2.4), encoded by WP_077691228.1.
- H2O + Hypoxanthine + NAD+ -> H+ + NADH + Xanthine in the cytosol. Hypoxanthine dehydrogenase (EC 1.17.1.4), encoded by WP_077689484.1 or WP_077690165.1.
- Phosphate + Xanthosine <-> Alpha-D-Ribose 1-phosphate + Xanthine in the cytosol. Purine-nucleoside phosphorylase (Xanthosine) (EC 2.4.2.1), encoded by WP_077691228.1.
- Adenosine + Phosphate <-> Adenine + Alpha-D-Ribose 1-phosphate in the cytosol. Purine-nucleoside phosphorylase (Adenosine) (EC 2.4.2.1), encoded by WP_077691228.1.
- Adenine + 5-Phospho-alpha-D-ribose 1-diphosphate -> AMP + Diphosphate in the cytosol. Adenine phosphoribosyltransferase (EC 2.4.2.8), encoded by WP_077689466.1.
- Guanosine + Phosphate <-> Guanine + Alpha-D-Ribose 1-phosphate in the cytosol. Purine-nucleoside phosphorylase (Guanosine) (EC 2.4.2.15), encoded by WP_077691228.1.
- Guanine + H+ + H2O -> Ammonium + Xanthine in the cytosol. Guanine deaminase (EC 3.5.4.3), encoded by WP_077689878.1 or WP_077690166.1.
- H2O + NAD+ + Xanthine -> H+ + NADH + Urate in the cytosol. Xanthine dehydrogenase (EC 1.17.1.4), encoded by WP_077689484.1 or WP_077690165.1.
- 5-Phospho-alpha-D-ribose 1-diphosphate + Xanthine -> Diphosphate + Xanthosine 5'-phosphate in the cytosol. Xanthine phosphoribosyltransferase (EC 2.4.2.8), encoded by WP_077692558.1.
- H2O + Xanthosine 5'-phosphate -> Phosphate + Xanthosine in the cytosol. 5'-nucleotidase (XMP) (EC 3.1.3.5), encoded by WP_077690271.1.
- H2O + Xanthosine -> D-Ribose + Xanthine in the cytosol. Xanthosine hydrolase (EC 3.2.2.1), encoded by WP_077692248.1 or WP_077693264.1.
- Guanine + 5-Phospho-alpha-D-ribose 1-diphosphate -> GMP + Diphosphate in the cytosol. Guanine phosphoribosyltransferase (EC 2.4.2.8), encoded by WP_077689466.1 or WP_077692558.1 or WP_077693037.1.
- ATP + GMP <-> ADP + GDP in the cytosol. Guanylate kinase (GMP:ATP) (EC 2.7.4.8), encoded by WP_077691089.1.
- GMP + H2O -> Guanosine + Phosphate in the cytosol. 5'-nucleotidase (GMP) (EC 3.1.3.5), encoded by WP_077690271.1.
- Inosine + Phosphate <-> Hypoxanthine + Alpha-D-Ribose 1-phosphate in the cytosol. Purine-nucleoside phosphorylase (Inosine) (EC 2.4.2.15), encoded by WP_077691228.1.
- Hypoxanthine + 5-Phospho-alpha-D-ribose 1-diphosphate -> IMP + Diphosphate in the cytosol. Hypoxanthine phosphoribosyltransferase (Hypoxanthine) (EC 2.4.2.8), encoded by WP_077692558.1 or WP_077693037.1.
- ATP + DUMP <-> ADP + DUDP in the cytosol. Uridylate kinase (dUMP) (EC 2.7.4.9), encoded by WP_077693024.1.
- ATP + DUDP <-> ADP + DUTP in the cytosol. Nucleoside-diphosphate kinase (ATP:dUDP) (EC 2.7.4.6), encoded by WP_077691449.1.
- DCTP + H2O -> DCMP + H+ + Diphosphate in the cytosol. Nucleoside triphosphate pyrophosphorylase (dctp) (EC 3.6.1.65), encoded by WP_077690423.1 or WP_077693276.1 or WP_077693635.1.
- DCMP + H2O -> Deoxycytidine + Phosphate in the cytosol. 5'-nucleotidase (dCMP) (EC 3.1.3.89), encoded by WP_077690271.1.
- CTP + H2O -> CMP + H+ + Diphosphate in the cytosol. Nucleoside triphosphate pyrophosphorylase (ctp) (EC 3.6.1.8), encoded by WP_077693276.1 or WP_077693635.1.
- CTP + Flavodoxin (reduced) - obsolete -> DCTP + H2O + Flavodoxin (oxidized) - obsolete in the cytosol. Ribonucleoside-triphosphate reductase (CTP) (flavodoxin), no gene assigned.
- 2 GTP -> 2 Diphosphate + Cyclic diguanosine monophosphate in the cytosol. Diguanylate cyclase, encoded by WP_077688892.1 or WP_077689021.1 or WP_077690161.1 or WP_077691481.1 or WP_077691823.1 or WP_077692005.1 or WP_077693480.1.
- GTP + 2 H2O -> GMP + 2 H+ + 2 Phosphate in the cytosol. GTP diphosphohydrolase (EC 3.6.1.5), encoded by WP_077689467.1.
- GTP + H+ + H2O -> Ammonium + XTP in the cytosol. GTP amine hydrolysis (spontaneous), spontaneous (no gene).
- H2O + XTP -> H+ + Diphosphate + Xanthosine 5'-phosphate in the cytosol. Nucleoside triphosphate pyrophosphorylase (xtp) (EC 3.6.1.66), encoded by WP_077693344.1.
- GTP -> 3',5'-Cyclic GMP + Diphosphate in the cytosol. Guanylate cyclase (EC 4.6.1.2), encoded by WP_077693707.1.
- 3',5'-Cyclic GMP + H2O -> GMP + H+ in the cytosol. 3',5'-cyclic-nucleotide phosphodiesterase (EC 3.1.4.35), encoded by WP_077690234.1.
- H2O + 5-Phosphoguanylyl(3->5)guanosine -> 2 GMP + H+ in the cytosol. Linear diguanylate phosphodiesterase, no gene assigned.
- ATP + GDP <-> ADP + GTP in the cytosol. Nucleoside-diphosphate kinase (ATP:GDP) (EC 2.7.4.6), encoded by WP_077691449.1.
- ATP + UDP <-> ADP + UTP in the cytosol. Nucleoside-diphosphate kinase (ATP:UDP) (EC 2.7.4.6), encoded by WP_077691449.1.
- H2O + UTP -> H+ + Diphosphate + UMP in the cytosol. Nucleoside triphosphate pyrophosphorylase (utp) (EC 3.6.1.8), encoded by WP_077693276.1.
- ATP + H+ + Nicotinate D-ribonucleotide <-> Deamino-NAD+ + Diphosphate in the cytosol. Nicotinate-nucleotide adenylyltransferase (EC 2.7.7.18), encoded by WP_077689461.1 or WP_077691422.1.
- CMP + H2O -> Cytidine + Phosphate in the cytosol. 5'-nucleotidase (CMP) (EC 3.1.3.91), encoded by WP_077690271.1.
- Cytidine + H+ + H2O -> Ammonium + Uridine in the cytosol. Cytidine deaminase (EC 3.5.4.5), encoded by WP_077691217.1.
- ATP + Cytidine -> ADP + CMP + H+ in the cytosol. ATP:cytidine 5'-phosphotransferase (EC 2.7.1.48), encoded by WP_077690141.1.
- Cytidine + GTP -> CMP + GDP + H+ in the cytosol. Cytidine kinase (GTP) (EC 2.7.1.48), encoded by WP_077690141.1.
- AMP + H2O -> Adenosine + Phosphate in the cytosol. 5'-nucleotidase (AMP) (EC 3.1.3.5), encoded by WP_077690271.1.
- Adenosine + H+ + H2O -> Inosine + Ammonium in the cytosol. Adenosine deaminase (EC 3.5.4.4), encoded by WP_077689724.1 or WP_077691909.1 or WP_077693147.1 or WP_077693514.1.
- H2O + Inosine -> Hypoxanthine + D-Ribose in the cytosol. Inosine hydrolase (EC 3.2.2.8), encoded by WP_077692248.1 or WP_077693264.1.
- Adenosine + ATP -> ADP + AMP + H+ in the cytosol. Adenosine kinase (EC 2.7.1.74), encoded by WP_077691141.1 or WP_077693180.1.
- GTP + H2O -> GDP + H+ + Phosphate in the cytosol. Nucleoside-triphosphatase (GTP) (EC 3.6.5.6), encoded by WP_077691778.1 or WP_077692017.1.
- GTP + H2O -> GMP + H+ + Diphosphate in the cytosol. Nucleoside triphosphate pyrophosphorylase (gtp) (EC 3.6.1.8), encoded by WP_077693276.1 or WP_077693701.1.
- ATP + H2O -> AMP + H+ + Diphosphate in the cytosol. Nucleoside triphosphate pyrophosphorylase (atp) (EC 3.6.1.8), encoded by WP_077693276.1.
- GTP + H2O -> Guanosine + Inorganic triphosphate in the cytosol. Nucleoside triphosphate tripolyhydrolase, encoded by WP_077689392.1.
- ADP + Reduced thioredoxin -> DADP + H2O + Oxidized thioredoxin in the cytosol. Ribonucleoside-diphosphate reductase (ADP) (EC 1.17.4.1), encoded by WP_077691381.1 or WP_077692398.1 or WP_077692601.1 or (WP_077692787.1 and WP_077692788.1).
- ATP + DAMP <-> ADP + DADP in the cytosol. Deoxyadenylate kinase (EC 2.7.4.3), encoded by WP_077692611.1 or WP_077693180.1.
- ATP + DADP <-> ADP + DATP in the cytosol. Nucleoside-diphosphate kinase (ATP:dADP) (EC 2.7.4.6), encoded by WP_077691449.1.
- DATP + H2O -> DAMP + H+ + Diphosphate in the cytosol. Nucleoside triphosphate pyrophosphorylase (datp) (EC 3.6.1.19), encoded by WP_077693276.1.
- DAMP + H2O -> Deoxyadenosine + Phosphate in the cytosol. 5'-nucleotidase (dAMP) (EC 3.1.3.89), encoded by WP_077690271.1.
- Deoxyadenosine + H+ + H2O -> Deoxyinosine + Ammonium in the cytosol. Deoxyadenosine deaminase (EC 3.5.4.4), encoded by WP_077689724.1 or WP_077693147.1 or WP_077693514.1.
- GDP + Reduced thioredoxin -> DGDP + H2O + Oxidized thioredoxin in the cytosol. Ribonucleoside-diphosphate reductase (GDP) (EC 1.17.4.1), encoded by WP_077691381.1 or WP_077692398.1 or WP_077692601.1 or (WP_077692787.1 and WP_077692788.1).
- ATP + DGMP <-> ADP + DGDP in the cytosol. Deoxyguanylate kinase (dGMP:ATP) (EC 2.7.4.8), encoded by WP_077691089.1.
- ATP + DGDP <-> ADP + DGTP in the cytosol. Nucleoside-diphosphate kinase (ATP:dGDP) (EC 2.7.4.6), encoded by WP_077691449.1.
- DGTP + H2O -> DGMP + H+ + Diphosphate in the cytosol. Nucleoside triphosphate pyrophosphorylase (dgtp) (EC 3.6.1.19), encoded by WP_077693276.1 or WP_077693701.1.
- DGMP + H2O -> Deoxyguanosine + Phosphate in the cytosol. 5'-nucleotidase (dGMP) (EC 3.1.3.89), encoded by WP_077690271.1.
- DGTP + H2O -> Deoxyguanosine + Inorganic triphosphate in the cytosol. Nucleoside triphosphate tripolyhydrolase (EC 3.1.5.1), encoded by WP_077689392.1.
- Reduced thioredoxin + UDP -> DUDP + H2O + Oxidized thioredoxin in the cytosol. Ribonucleoside-diphosphate reductase (UDP) (EC 1.17.4.1), encoded by WP_077691381.1 or WP_077692398.1 or WP_077692601.1 or (WP_077692787.1 and WP_077692788.1).

Genes: WP_077690271.1, WP_077689724.1, WP_077691909.1, WP_077693147.1, WP_077693514.1, WP_077693180.1, WP_077690765.1, WP_077691896.1, WP_077693707.1, WP_077691141.1, WP_077689102.1, WP_077689461.1, WP_077689586.1, WP_077692258.1, WP_077692845.1, WP_077692899.1, WP_077693251.1, WP_077693635.1, WP_077689466.1, WP_077691961.1, WP_077693051.1, WP_077692629.1, WP_077691217.1, WP_077690141.1, WP_077689592.1, WP_077692611.1, WP_077692854.1, WP_077691089.1, WP_077688892.1, WP_077689021.1, WP_077690161.1, WP_077691481.1, WP_077691823.1, WP_077692005.1, WP_077693480.1, WP_077693024.1, WP_077688877.1, WP_077690423.1, WP_077690879.1, WP_077689467.1, WP_077689878.1, WP_077690166.1, WP_077692558.1, WP_077693037.1, WP_077689484.1, WP_077690165.1, WP_077692248.1, WP_077693264.1, WP_077691449.1, WP_077691422.1, WP_077690102.1, WP_077691778.1, WP_077692017.1, WP_077693276.1, WP_077693701.1, WP_077693344.1, WP_077689392.1, WP_077690234.1, WP_077691228.1, WP_077691381.1, WP_077692398.1, WP_077692601.1, WP_077692787.1, WP_077692788.1, WP_077691216.1, WP_077689809.1, WP_077690660.1, WP_077688976.1, WP_077692626.1